Enterobactin biosynthesis in Pseudomonas oryzae

Class: Siderophore biosynthesis. Proteins placed by automatic annotation (unreviewed entries).

Member. Genes: SAMN05216221_2166 (A0A1H1THL2)
  apo-[aryl-carrier protein] + CoA = holo-[aryl-carrier protein] + adenosine 3',5'-bisphosphate + H(+) [RHEA:48404]
  apo-[peptidyl-carrier protein] + CoA = holo-[peptidyl-carrier protein] + adenosine 3',5'-bisphosphate + H(+) [RHEA:46228]
